Organism: Colocasia esculenta. Proteins placed by automatic annotation (unreviewed entries).

Sub-pathway: UMP from uridine
Step 1 of 1: uridine/cytidine kinase (EC 2.7.1.48). Genes: Taro_000229 (A0A843TBP7)
  uridine + ATP = UMP + ADP + H(+) [RHEA:16825]
  cytidine + ATP = CMP + ADP + H(+) [RHEA:24674]

Not placed at a step:
Other members. Genes: Taro_000331 (A0A843T7H8), Taro_030144 (A0A843VZC9)

Pathway: UMP biosynthesis via salvage pathway (pyrimidine metabolism) in Colocasia esculenta.
